Organism: Pachyramphus minor. Proteins placed by automatic annotation (unreviewed entries).

Member: 4-hydroxybenzoate polyprenyltransferase (EC 2.5.1.39). Genes: Ubiad1 (PACMIN_R12057, A0A7K5CW30)
  all-trans-decaprenyl diphosphate + 4-hydroxybenzoate = 4-hydroxy-3-(all-trans-decaprenyl)benzoate + diphosphate [RHEA:44564]
  menadiol + (2E,6E,10E)-geranylgeranyl diphosphate = menaquinol-4 + diphosphate [RHEA:74083]
Other members. Genes: Coq9 (PACMIN_R11007, A0A7K5CPE1), Coq8a (PACMIN_R03823, A0A7K5DP74)

Pathway: ubiquinone biosynthesis (cofactor biosynthesis) in Pachyramphus minor.
